One subsystem of Aory_draft (panAsp-GEM), a genome-scale metabolic model of Aspergillus oryzae: 14 reactions and 7 genes.

reaction | equation | compartment | EC | gene rule | PMID
NAD-dependent aldehyde dehydrogenase | 4-aminobutanal + NAD(+) → gamma-aminobutyrate + NADH | cytosol | 1.2.1.3 | AO090023000789 | -
NAD-dependent aldehyde dehydrogenase | 4-aminobutanal + NAD(+) → gamma-aminobutyrate + NADH | cytosol | 1.2.1.3 | AO090020000490 | -
NAD-dependent aldehyde dehydrogenase | 4-aminobutanal + NAD(+) → gamma-aminobutyrate + NADH | mitochondrion | 1.2.1.3 | AO090026000212 | -
NAD-dependent aldehyde dehydrogenase | 4-aminobutanal + NAD(+) → gamma-aminobutyrate + NADH | cytosol | 1.2.1.3 | AO090026000212 | -
NAD-dependent aldehyde dehydrogenase | 4-aminobutanal + NAD(+) → gamma-aminobutyrate + NADH | cytosol | 1.2.1.3 | AO090009000195 | -
NAD-dependent aldehyde dehydrogenase | (R)-lactaldehyde + NAD(+) ⇌ (S)-lactate + NADH | cytosol | 1.2.1.3 | AO090023000789 | -
NAD-dependent aldehyde dehydrogenase | (R)-lactaldehyde + NAD(+) ⇌ (S)-lactate + NADH | cytosol | 1.2.1.3 | AO090020000490 | -
NAD-dependent aldehyde dehydrogenase | (R)-lactaldehyde + NAD(+) ⇌ (S)-lactate + NADH | cytosol | 1.2.1.3 | AO090026000212 | -
NAD-dependent aldehyde dehydrogenase | (R)-lactaldehyde + NAD(+) ⇌ (S)-lactate + NADH | cytosol | 1.2.1.3 | AO090009000195 | -
NAD-dependent aldehyde dehydrogenase | (S)-lactaldehyde + NAD(+) ⇌ (S)-lactate + NADH | mitochondrion | 1.2.1.3 | AO090026000212 | -
Dihydropyrimidine dehydrogenase (NADP) | NADPH + uracil → 5,6-dihydrouracil + NADP(+) | cytosol | 1.3.1.2 | - | -
Dihydropyrimidinase | 5,6-dihydrouracil + H2O → N-carbamoyl-?-alanine | cytosol | 3.5.2.2 | AO090005000141 | -
Beta-alanine synthase | N-carbamoyl-?-alanine → beta-alanine + CO2 + NH3 | cytosol | 3.5.1.6 | AO090010000684 | -
Dihydropyrimidinase | 5,6-dihydrouracil + H2O → N-carbamoyl-?-alanine | cytosol | 3.5.2.2 | AO090005000626 | -

Genes: AO090023000789, AO090020000490, AO090026000212, AO090009000195, AO090005000141, AO090005000626, AO090010000684

Subsystem: Beta-alanine metabolism